Aminoacyl-tRNA biosynthesis - Tepidanaerobacter acetatoxydans Re1
KEGG pathway tae00970
Organism: Tepidanaerobacter acetatoxydans Re1 (Prokaryotes > Bacteria > Clostridia > Tepidanaerobacter)
Projected from a reference pathway through KEGG orthologs, so not all of it need apply to this organism.
Only part of this genome's gene assignments is listed here.
Class: Genetic Information Processing > Translation

Reactions:
- L-Tyrosine => L-Tyrosyl-tRNA(Tyr). ATP + L-Tyrosine + tRNA(Tyr) <=> AMP + Diphosphate + L-Tyrosyl-tRNA(Tyr) (R02918, EC 6.1.1.1). Catalysed by tyrosyl-tRNA synthetase: tyrS (TepiRe1_2220).
- L-Alanine => L-Alanyl-tRNA. ATP + L-Alanine + tRNA(Ala) <=> AMP + Diphosphate + L-Alanyl-tRNA (R03038, EC 6.1.1.7). Catalysed by alanyl-tRNA synthetase: alaS (TepiRe1_1544).
- L-Arginine => L-Arginyl-tRNA(Arg). ATP + L-Arginine + tRNA(Arg) <=> AMP + Diphosphate + L-Arginyl-tRNA(Arg) (R03646, EC 6.1.1.19). Catalysed by arginyl-tRNA synthetase: argS (TepiRe1_2647).
- L-Asparaginyl-tRNA(Asn) => L-Aspartyl-tRNA(Asn). L-Asparaginyl-tRNA(Asn) + L-Glutamate + Orthophosphate + ADP <=> L-Aspartyl-tRNA(Asn) + L-Glutamine + ATP + H2O (R04212, EC 6.3.5.6). Catalysed by aspartyl-tRNA(Asn)/glutamyl-tRNA(Gln) amidotransferase subunit A: gatA (TepiRe1_2052); aspartyl-tRNA(Asn)/glutamyl-tRNA(Gln) amidotransferase subunit B: gatB (TepiRe1_2051); aspartyl-tRNA(Asn)/glutamyl-tRNA(Gln) amidotransferase subunit C: gatC (TepiRe1_2053).
- L-Cysteine => L-Cysteinyl-tRNA(Cys). ATP + L-Cysteine + tRNA(Cys) <=> AMP + Diphosphate + L-Cysteinyl-tRNA(Cys) (R03650, EC 6.1.1.16). Catalysed by cysteinyl-tRNA synthetase: cysS (TepiRe1_2340).
- L-Glutamate => L-Glutamyl-tRNA(Gln). ATP + L-Glutamate + tRNA(Gln) <=> AMP + Diphosphate + L-Glutamyl-tRNA(Gln) (R03651, EC 6.1.1.24). Catalysed by nondiscriminating glutamyl-tRNA synthetase: gltX (TepiRe1_1817).
- Glutaminyl-tRNA => L-Glutamyl-tRNA(Gln). Glutaminyl-tRNA + L-Glutamate + Orthophosphate + ADP <=> L-Glutamyl-tRNA(Gln) + L-Glutamine + ATP + H2O (R03905, EC 6.3.5.7). Catalysed by aspartyl-tRNA(Asn)/glutamyl-tRNA(Gln) amidotransferase subunit A: gatA; aspartyl-tRNA(Asn)/glutamyl-tRNA(Gln) amidotransferase subunit B: gatB; aspartyl-tRNA(Asn)/glutamyl-tRNA(Gln) amidotransferase subunit C: gatC.
- Glycine => Glycyl-tRNA(Gly). ATP + Glycine + tRNA(Gly) <=> AMP + Diphosphate + Glycyl-tRNA(Gly) (R03654, EC 6.1.1.14). Catalysed by glycyl-tRNA synthetase: glyQS (TepiRe1_0703).
- L-Histidine => L-Histidyl-tRNA(His). ATP + L-Histidine + tRNA(His) <=> AMP + Diphosphate + L-Histidyl-tRNA(His) (R03655, EC 6.1.1.21). Catalysed by histidyl-tRNA synthetase: hisS (TepiRe1_2075).
- L-Isoleucine => L-Isoleucyl-tRNA(Ile). ATP + L-Isoleucine + tRNA(Ile) <=> AMP + Diphosphate + L-Isoleucyl-tRNA(Ile) (R03656, EC 6.1.1.5). Catalysed by isoleucyl-tRNA synthetase: ileS (TepiRe1_0743).
- L-Leucine => L-Leucyl-tRNA. ATP + L-Leucine + tRNA(Leu) <=> AMP + Diphosphate + L-Leucyl-tRNA (R03657, EC 6.1.1.4). Catalysed by leucyl-tRNA synthetase: leuS (TepiRe1_1622).
- L-Lysine => L-Lysyl-tRNA. ATP + L-Lysine + tRNA(Lys) <=> AMP + Diphosphate + L-Lysyl-tRNA (R03658, EC 6.1.1.6). Catalysed by lysyl-tRNA synthetase, class II: lysS (TepiRe1_0250).
- L-Methionine => L-Methionyl-tRNA. ATP + L-Methionine + tRNA(Met) <=> AMP + Diphosphate + L-Methionyl-tRNA (R03659, EC 6.1.1.10). Catalysed by methionyl-tRNA synthetase: metG (TepiRe1_0073).
- L-Methionyl-tRNA + 10-Formyltetrahydrofolate <=> Tetrahydrofolate + N-Formylmethionyl-tRNA (R03940, EC 2.1.2.9). Catalysed by methionyl-tRNA formyltransferase: fmt (TepiRe1_1579).
- L-Phenylalanine => L-Phenylalanyl-tRNA(Phe). ATP + L-Phenylalanine + tRNA(Phe) <=> AMP + Diphosphate + L-Phenylalanyl-tRNA(Phe) (R03660, EC 6.1.1.20). Catalysed by phenylalanyl-tRNA synthetase alpha chain: pheS (TepiRe1_0736); phenylalanyl-tRNA synthetase beta chain: pheT (TepiRe1_0737).
- L-Proline => L-Prolyl-tRNA(Pro). ATP + L-Proline + tRNA(Pro) <=> AMP + Diphosphate + L-Prolyl-tRNA(Pro) (R03661, EC 6.1.1.15). Catalysed by prolyl-tRNA synthetase: proS (TepiRe1_1374).
- L-Serine => L-Seryl-tRNA(Ser). ATP + L-Serine + tRNA(Ser) <=> AMP + Diphosphate + L-Seryl-tRNA(Ser) (R03662, EC 6.1.1.11). Catalysed by seryl-tRNA synthetase: serS (TepiRe1_0261).
- L-Threonine => L-Threonyl-tRNA(Thr). ATP + L-Threonine + tRNA(Thr) <=> AMP + Diphosphate + L-Threonyl-tRNA(Thr) (R03663, EC 6.1.1.3). Catalysed by threonyl-tRNA synthetase: thrS (TepiRe1_0729).
- L-Tryptophan => L-Tryptophanyl-tRNA(Trp). ATP + L-Tryptophan + tRNA(Trp) <=> AMP + Diphosphate + L-Tryptophanyl-tRNA(Trp) (R03664, EC 6.1.1.2). Catalysed by tryptophanyl-tRNA synthetase: trpS (TepiRe1_1477).
- L-Valine => L-Valyl-tRNA(Val). ATP + L-Valine + tRNA(Val) <=> AMP + Diphosphate + L-Valyl-tRNA(Val) (R03665, EC 6.1.1.9). Catalysed by valyl-tRNA synthetase: valS (TepiRe1_1614).
- L-Aspartate => L-Aspartyl-tRNA(Asp). tRNA(Asp) + L-Aspartate + ATP <=> L-Aspartyl-tRNA(Asp) + Diphosphate + AMP (R05577, EC 6.1.1.12). Catalysed by aspartyl-tRNA synthetase: aspS (TepiRe1_1547).
- L-Glutamate => L-Glutamyl-tRNA(Glu). tRNA(Glu) + L-Glutamate + ATP <=> L-Glutamyl-tRNA(Glu) + Diphosphate + AMP (R05578, EC 6.1.1.24). Catalysed by nondiscriminating glutamyl-tRNA synthetase: gltX.
- L-Serine => L-Seryl-tRNA(Sec). ATP + L-Serine + tRNA(Sec) <=> AMP + Diphosphate + L-Seryl-tRNA(Sec) (R08218, EC 6.1.1.11). Catalysed by seryl-tRNA synthetase: serS.

Other genes on the map:
- TepiRe1_tRNA1: tRNA-Asn [K14220]
- TepiRe1_tRNA25: tRNA-Glu [K14224]
- TepiRe1_tRNA39: tRNA-Glu [K14224]
- TepiRe1_tRNA15: tRNA-Phe [K14231]
- TepiRe1_tRNA47: tRNA-Trp [K14235]
